Organism: Halococcoides cellulosivorans. Proteins placed by automatic annotation (unreviewed entries).

Sub-pathway: AMP from IMP
Step 1 of 2: adenylosuccinate synthase (EC 6.3.4.4). Genes: purA (HARCEL1_00945, A0A2R4WXX7)
  IMP + L-aspartate + GTP = N(6)-(1,2-dicarboxyethyl)-AMP + GDP + phosphate + 2 H(+) [RHEA:15753]

Pathway: AMP biosynthesis via de novo pathway (purine metabolism) in Halococcoides cellulosivorans.
